# RNA polymerase - Staphylococcus simiae
KEGG pathway ssim03020
Organism: Staphylococcus simiae (Prokaryotes > Bacteria > Bacilli > Staphylococcus)
The steps and any description are KEGG's general ones. This genome's genes are matched to them by orthology.
Class: Genetic Information Processing > Transcription

## Genes
rpoB (SAMEA4384339_0487): DNA-directed RNA polymerase beta subunit [K03043; EC 2.7.7.6]
rpoC (SAMEA4384339_0488): DNA-directed RNA polymerase subunit beta' [K03046; EC 2.7.7.6]
rpoA (SAMEA4384339_2053): DNA-directed RNA polymerase alpha subunit [K03040; EC 2.7.7.6]
rpoZ (SAMEA4384339_1097): DNA-directed RNA polymerase omega subunit [K03060; EC 2.7.7.6]
rpoE (SAMEA4384339_1963): DNA-directed RNA polymerase delta subunit [K03048]
